# Lipid metabolism > fatty acid biosynthesis > citrate shuttle > MPC pyruvate carrier complex > component MPC2

Organism: Zoysia japonica ssp. nagirizaki
Source: MapMan bin assignment (PLAZA 5.0)

Genes assigned to this bin (1):
- Zjn_sc01032.1.g00010.1.sm.mkhc

Identifier: 5.1.1.5.2
Parent bin: Lipid metabolism > fatty acid biosynthesis > citrate shuttle > MPC pyruvate carrier complex
